Organism: Miscanthus sinensis
Source: MapMan bin assignment (PLAZA 5.0)

Genes assigned to this bin (3):
- Misin05G028100
- Misin04G408000
- Misin04G409400

MapMan bin: Cell cycle organisation > DNA replication > initiation > GINS DNA replication fork maintenance complex > component PSF2
Identifier: 13.2.2.5.2
Parent bin: Cell cycle organisation > DNA replication > initiation > GINS DNA replication fork maintenance complex
